A KEGG organism pathway
Organism: Pseudomonas monsensis (Prokaryotes > Bacteria > other Gammaproteobacteria > Pseudomonas)
The steps and any description are KEGG's general ones. This genome's genes are matched to them by orthology.

[Reactions]
  Acetyl-CoA <=> Acetyl phosphate. Acetyl-CoA + Orthophosphate <=> CoA + Acetyl phosphate (R00230, EC 2.3.1.8). Catalysed by phosphate acetyltransferase: pta (HV782_005460).
  L-Glutamate => 2-Oxoglutarate. L-Glutamate + NAD+ + H2O <=> 2-Oxoglutarate + Ammonia + NADH + H+ (R00243, EC 1.4.1.2). Catalysed by glutamate dehydrogenase: HV782_013020.
  Taurine => 5-L-Glutamyl-taurine. (5-L-Glutamyl)-peptide + Taurine <=> Peptide + 5-L-Glutamyl-taurine (R01687, EC 2.3.2.2). Catalysed by gamma-glutamyltranspeptidase / glutathione hydrolase: ggt (HV782_018235), ggt (HV782_024540).
  Taurine => Aminoacetaldehyde + Sulfite. Taurine + 2-Oxoglutarate + Oxygen <=> Sulfite + Aminoacetaldehyde + Succinate + CO2 (R05320, EC 1.14.11.17). Catalysed by taurine dioxygenase: tauD (HV782_002295).

This pathway is Taurine and hypotaurine metabolism - Pseudomonas monsensis.
KEGG pathway pmoe00430
Class: Metabolism > Metabolism of other amino acids
